LPS core biosynthesis in Hoylesella oralis ATCC 33269

Class: Bacterial outer membrane biogenesis. Proteins placed by automatic annotation (unreviewed entries).

Member: lipid IVA 3-deoxy-D-manno-octulosonic acid transferase (EC 2.4.99.12). Genes: waaA (HMPREF0663_11360, E7RQA9)
  lipid IVA (E. coli) + CMP-3-deoxy-beta-D-manno-octulosonate = alpha-Kdo-(2->6)-lipid IVA (E. coli) + CMP + H(+) [RHEA:28066]
